FMN biosynthesis in Passerina amoena

Class: Cofactor biosynthesis. Proteins placed by automatic annotation (unreviewed entries).

Sub-pathway: FMN from riboflavin (ATP route)
Step 1 of 1: riboflavin kinase (EC 2.7.1.26). Genes: Rfk (PASAMO_R11374, A0A852CT83)
  riboflavin + ATP = FMN + ADP + H(+) [RHEA:14357]
